D-erythroascorbate biosynthesis in Lophiostoma macrostomum CBS 122681

Class: Cofactor biosynthesis. Proteins placed by automatic annotation (unreviewed entries).

Sub-pathway: dehydro-D-arabinono-1,4-lactone from D-arabinose
Step 2 of 2: D-arabinono-1,4-lactone oxidase (EC 1.1.3.37). Genes: K491DRAFT_721337 (A0A6A6SS11)
  D-arabinono-1,4-lactone + O2 = dehydro-D-arabinono-1,4-lactone + H2O2 + H(+) [RHEA:23756]
